Organism: Solilutibacter oculi. Proteins placed by automatic annotation (unreviewed entries).

Member: tRNA (guanine(46)-N(7))-methyltransferase (EC 2.1.1.33). Genes: trmB (DCD74_00440, A0A344J2V3)
  guanosine(46) in tRNA + S-adenosyl-L-methionine = N(7)-methylguanosine(46) in tRNA + S-adenosyl-L-homocysteine [RHEA:42708]

Pathway: N(7)-methylguanine-tRNA biosynthesis (trna modification) in Solilutibacter oculi.
